Organism: Paenibacillus kribbensis. Proteins placed by automatic annotation (unreviewed entries).

Member: acyl phosphate:glycerol-3-phosphate acyltransferase (EC 2.3.1.275). Genes: plsY (B4V02_10405, A0A222WKT3)
  an acyl phosphate + sn-glycerol 3-phosphate = a 1-acyl-sn-glycero-3-phosphate + phosphate [RHEA:34075]
Member: phosphate acyltransferase (EC 2.3.1.274). Genes: plsX (B4V02_15550, A0A222WNC8)
  a fatty acyl-[ACP] + phosphate = an acyl phosphate + holo-[ACP] [RHEA:42292]

Pathway: phospholipid metabolism (lipid metabolism) in Paenibacillus kribbensis.
